Nucleotide metabolism > purines > catabolism
Solanum tuberosum, MapMan bin assignment (Mercator4 v7, UniTato)

Identifier: 6.1.5
Parent bin: Nucleotide metabolism > purines
Child terms with annotated genes: Nucleotide metabolism > purines > catabolism > IMP/GMP-specific phosphohydrolase (1); 6 > 1 > 5 > 2 (1); 6 > 1 > 5 > 3 (1); Nucleotide metabolism > purines > catabolism > NSH1-NSH2 nucleoside hydrolase heterodimer (1); 6 > 1 > 5 > 5 (3); 6 > 1 > 5 > 6 (1); Nucleotide metabolism > purines > catabolism > S-allantoin synthase *(TTL) (1); 6 > 1 > 5 > 8 (1); Nucleotide metabolism > purines > catabolism > allantoate amidohydrolase *(AAH) (1); Nucleotide metabolism > purines > catabolism > ureidoglycine aminohydrolase *(UGly-AH) (1); Nucleotide metabolism > purines > catabolism > ureidoglycolate amidohydrolase *(UAH) (1)

Nucleotide metabolism > purines > catabolism > IMP/GMP-specific phosphohydrolase (1):
- Soltu.DM.04G035450

6 > 1 > 5 > 2 (1):
Soltu.DM.09G024200

6 > 1 > 5 > 3 (1):
Soltu.DM.01G037120

Nucleotide metabolism > purines > catabolism > NSH1-NSH2 nucleoside hydrolase heterodimer (1):
Soltu.DM.09G003350

6 > 1 > 5 > 5 (3):
Soltu.DM.11G020190 Soltu.DM.11G020180 Soltu.DM.11G020290

6 > 1 > 5 > 6 (1):
Soltu.DM.11G007310

Nucleotide metabolism > purines > catabolism > S-allantoin synthase *(TTL) (1):
- Soltu.DM.01G029420

6 > 1 > 5 > 8 (1):
- Soltu.DM.02G017810

Nucleotide metabolism > purines > catabolism > allantoate amidohydrolase *(AAH) (1):
- Soltu.DM.02G011170

Nucleotide metabolism > purines > catabolism > ureidoglycine aminohydrolase *(UGly-AH) (1):
- Soltu.DM.08G023770

Nucleotide metabolism > purines > catabolism > ureidoglycolate amidohydrolase *(UAH) (1):
- Soltu.DM.09G025820
